Glycolysis / Gluconeogenesis - Candida tropicalis
KEGG pathway ctp00010
Organism: Candida tropicalis (Eukaryotes > Fungi > Ascomycetes > Pichiomycetes)
Derived from the reference map by orthology, which does not show that the pathway is active here.
Class: Metabolism > Carbohydrate metabolism

Glycolysis is the process of converting glucose into pyruvate and generating small amounts of ATP (energy) and NADH (reducing power). It is a central pathway that produces important precursor metabolites: six-carbon compounds of glucose-6P and fructose-6P and three-carbon compounds of glycerone-P, glyceraldehyde-3P, glycerate-3P, phosphoenolpyruvate, and pyruvate. Acetyl-CoA, another important precursor metabolite, is produced by oxidative decarboxylation of pyruvate. When the enzyme genes of this pathway are examined in completely sequenced genomes, the reaction steps of three-carbon compounds from glycerone-P to pyruvate form a conserved core module, which is found in almost all organisms and which sometimes contains operon structures in bacterial genomes. Gluconeogenesis is a synthesis pathway of glucose from noncarbohydrate precursors. It is essentially a reversal of glycolysis with minor variations of alternative paths.

[Glycolysis (Embden-Meyerhof pathway), glucose => pyruvate (module M00001, complete in this genome)]
Step 1: alpha-D-Glucose => alpha-D-Glucose 6-phosphate. ATP + alpha-D-Glucose <=> ADP + alpha-D-Glucose 6-phosphate (R01786, EC 2.7.1.1). Catalysed by hexokinase: CTRG_03726, CTRG_00414, CTRG_03132.
Step 2: alpha-D-Glucose 6-phosphate <=> D-Fructose 6-phosphate (R13199, EC 5.3.1.9). Catalysed by glucose-6-phosphate isomerase: CTRG_00601.
Step 3: D-Fructose 6-phosphate => D-Fructose 1,6-bisphosphate. ATP + D-Fructose 6-phosphate <=> ADP + D-Fructose 1,6-bisphosphate (R00756, EC 2.7.1.11). Catalysed by 6-phosphofructokinase 1: CTRG_05115, CTRG_06094.
Step 4: D-Fructose 1,6-bisphosphate <=> Glycerone phosphate + D-Glyceraldehyde 3-phosphate (R01068, EC 4.1.2.13). Catalysed by fructose-bisphosphate aldolase, class II: CTRG_00211.
Step 5: Glycerone phosphate <=> D-Glyceraldehyde 3-phosphate. D-Glyceraldehyde 3-phosphate <=> Glycerone phosphate (R01015, EC 5.3.1.1). Catalysed by triosephosphate isomerase (TIM): CTRG_05608.
Step 6: D-Glyceraldehyde 3-phosphate <=> 3-Phospho-D-glyceroyl phosphate. D-Glyceraldehyde 3-phosphate + Orthophosphate + NAD+ <=> 3-Phospho-D-glyceroyl phosphate + NADH + H+ (R01061, EC 1.2.1.12). Catalysed by glyceraldehyde 3-phosphate dehydrogenase (phosphorylating): CTRG_05666.
Step 7: 3-Phospho-D-glyceroyl phosphate <=> 3-Phospho-D-glycerate. ATP + 3-Phospho-D-glycerate <=> ADP + 3-Phospho-D-glyceroyl phosphate (R01512, EC 2.7.2.3). Catalysed by phosphoglycerate kinase: CTRG_02937.
Step 8: 3-Phospho-D-glycerate <=> 2-Phospho-D-glycerate. 2-Phospho-D-glycerate <=> 3-Phospho-D-glycerate (R01518, EC 5.4.2.11). Catalysed by 2,3-bisphosphoglycerate-dependent phosphoglycerate mutase: CTRG_04725, CTRG_01175.
Step 9: 2-Phospho-D-glycerate <=> Phosphoenolpyruvate. 2-Phospho-D-glycerate <=> Phosphoenolpyruvate + H2O (R00658, EC 4.2.1.11). Catalysed by enolase 1/2/3: CTRG_04184, CTRG_03163.
Step 10: Phosphoenolpyruvate => Pyruvate. ATP + Pyruvate <=> ADP + Phosphoenolpyruvate (R00200, EC 2.7.1.40). Catalysed by pyruvate kinase: CTRG_01460.

[Gluconeogenesis, oxaloacetate => fructose-6P (module M00003, complete in this genome)]
Step 1: Oxaloacetate => Phosphoenolpyruvate. ATP + Oxaloacetate <=> ADP + Phosphoenolpyruvate + CO2 (R00341, EC 4.1.1.49). Catalysed by phosphoenolpyruvate carboxykinase (ATP): CTRG_01062.
Step 2: Phosphoenolpyruvate <=> 2-Phospho-D-glycerate. Reaction R00658 (CTRG_04184, CTRG_03163), as in step 9 of module M00001.
Step 3: 2-Phospho-D-glycerate <=> 3-Phospho-D-glycerate. Reaction R01518 (CTRG_04725, CTRG_01175), as in step 8 of module M00001.
Step 4: 3-Phospho-D-glycerate <=> 3-Phospho-D-glyceroyl phosphate. Reaction R01512 (CTRG_02937), as in step 7 of module M00001.
Step 5: 3-Phospho-D-glyceroyl phosphate <=> D-Glyceraldehyde 3-phosphate. Reaction R01061 (CTRG_05666), as in step 6 of module M00001.
Step 6: D-Glyceraldehyde 3-phosphate <=> Glycerone phosphate. Reaction R01015 (CTRG_05608), as in step 5 of module M00001.
Step 7: Glycerone phosphate + D-Glyceraldehyde 3-phosphate <=> D-Fructose 1,6-bisphosphate. Reaction R01068 (CTRG_00211), as in step 4 of module M00001.
Step 8: D-Fructose 1,6-bisphosphate => D-Fructose 6-phosphate. D-Fructose 1,6-bisphosphate + H2O <=> D-Fructose 6-phosphate + Orthophosphate (R00762, EC 3.1.3.11). Catalysed by fructose-1,6-bisphosphatase I: CTRG_05570.

[Pyruvate oxidation, pyruvate => acetyl-CoA (module M00307, complete in this genome)]
Step 1: Pyruvate + Thiamin diphosphate => 2-(alpha-Hydroxyethyl)thiamine diphosphate. Pyruvate + Thiamin diphosphate <=> 2-(alpha-Hydroxyethyl)thiamine diphosphate + CO2 (R00014, EC 1.2.4.1, 4.1.1.1). Catalysed by pyruvate dehydrogenase E1 component subunit alpha: CTRG_03732; pyruvate dehydrogenase E1 component subunit beta: CTRG_05738; pyruvate decarboxylase: CTRG_03826, CTRG_00232, CTRG_02361.
Step 2: 2-(alpha-Hydroxyethyl)thiamine diphosphate + Enzyme N6-(lipoyl)lysine <=> [Dihydrolipoyllysine-residue acetyltransferase] S-acetyldihydrolipoyllysine + Thiamin diphosphate (R03270, EC 1.2.4.1). Catalysed by pyruvate dehydrogenase E1 component subunit alpha: CTRG_03732; pyruvate dehydrogenase E1 component subunit beta: CTRG_05738.
Step 3: [Dihydrolipoyllysine-residue acetyltransferase] S-acetyldihydrolipoyllysine <=> Acetyl-CoA + Enzyme N6-(dihydrolipoyl)lysine. Acetyl-CoA + Enzyme N6-(dihydrolipoyl)lysine <=> CoA + [Dihydrolipoyllysine-residue acetyltransferase] S-acetyldihydrolipoyllysine (R02569, EC 2.3.1.12). Catalysed by pyruvate dehydrogenase E2 component (dihydrolipoyllysine-residue acetyltransferase): CTRG_05084.
* Alternative to steps 1-3: Pyruvate => Acetyl-CoA. Pyruvate + CoA + NAD+ <=> Acetyl-CoA + CO2 + NADH + H+ (R00209, EC 1.2.1.104). Catalysed by pyruvate dehydrogenase E1 component subunit alpha: CTRG_03732; pyruvate dehydrogenase E1 component subunit beta: CTRG_05738; dihydrolipoyl dehydrogenase: CTRG_03071; pyruvate dehydrogenase E2 component (dihydrolipoyllysine-residue acetyltransferase): CTRG_05084.
Step 4: Enzyme N6-(dihydrolipoyl)lysine <=> Enzyme N6-(lipoyl)lysine. Enzyme N6-(dihydrolipoyl)lysine + NAD+ <=> Enzyme N6-(lipoyl)lysine + NADH + H+ (R07618, EC 1.8.1.4). Catalysed by dihydrolipoyl dehydrogenase: CTRG_03071.

[Further reactions]
* alpha-D-Glucose <=> beta-D-Glucose (R01602, EC 5.1.3.3). Catalysed by aldose 1-epimerase: CTRG_04618.
* beta-D-Glucose => beta-D-Glucose 6-phosphate. ATP + beta-D-Glucose <=> ADP + beta-D-Glucose 6-phosphate (R01600, EC 2.7.1.1). Catalysed by hexokinase: CTRG_03726, CTRG_00414, CTRG_03132.
* alpha-D-Glucose 6-phosphate <=> beta-D-Glucose 6-phosphate (R02739, EC 5.1.3.15, 5.3.1.9). Catalysed by glucose-6-phosphate 1-epimerase: CTRG_05375; glucose-6-phosphate isomerase: CTRG_00601.
* alpha-D-Glucose 6-phosphate <=> beta-D-Fructose 6-phosphate (R02740, EC 5.3.1.9). Catalysed by glucose-6-phosphate isomerase: CTRG_00601.
* Acetate => Acetyl-CoA. ATP + Acetate + CoA <=> AMP + Diphosphate + Acetyl-CoA (R00235, EC 6.2.1.1). Catalysed by acetyl-CoA synthetase: CTRG_04729, CTRG_02032.
* 2-(alpha-Hydroxyethyl)thiamine diphosphate => Acetaldehyde. Acetaldehyde + Thiamin diphosphate <=> 2-(alpha-Hydroxyethyl)thiamine diphosphate (R00755, EC 4.1.1.1). Catalysed by pyruvate decarboxylase: CTRG_03826, CTRG_00232, CTRG_02361.
* Acetaldehyde <=> Acetate. Acetaldehyde + NAD+ + H2O <=> Acetate + NADH + H+ (R00710, EC 1.2.1.3). Catalysed by aldehyde dehydrogenase (NAD+): CTRG_01342, CTRG_04471, CTRG_05010, CTRG_01335, CTRG_01331, CTRG_00532.
* Ethanol <=> Acetaldehyde. Ethanol + NADP+ <=> Acetaldehyde + NADPH + H+ (R00746, EC 1.1.1.2). Catalysed by alcohol dehydrogenase (NADP+): CTRG_02797.
* Ethanol <=> Acetaldehyde. Ethanol + NAD+ <=> Acetaldehyde + NADH + H+ (R00754, EC 1.1.1.1). Catalysed by S-(hydroxymethyl)glutathione dehydrogenase / alcohol dehydrogenase: CTRG_05836; alcohol dehydrogenase, propanol-preferring: CTRG_05197, CTRG_00882, CTRG_06113, CTRG_01595, CTRG_05482, CTRG_05127.
* D-Glucose 1-phosphate <=> alpha-D-Glucose 6-phosphate (R00959, EC 5.4.2.2). Catalysed by phosphoglucomutase: CTRG_00819, CTRG_05613.

[Compounds on the reference map, across all species]
Pyruvate; Acetyl-CoA; D-Glucose; Acetate; Oxaloacetate; Thiamin diphosphate; Phosphoenolpyruvate; Acetaldehyde; D-Fructose 6-phosphate; D-Glucose 1-phosphate; Glycerone phosphate; D-Glyceraldehyde 3-phosphate; (S)-Lactate; 3-Phospho-D-glycerate; beta-D-Glucose; 3-Phospho-D-glyceroyl phosphate; alpha-D-Glucose; D-Fructose 1,6-bisphosphate; Ethanol; 2-Phospho-D-glycerate; alpha-D-Glucose 6-phosphate; 2,3-Bisphospho-D-glycerate; beta-D-Glucose 6-phosphate; Salicin; 2-(alpha-Hydroxyethyl)thiamine diphosphate; Arbutin; Arbutin 6-phosphate; Salicin 6-phosphate; Enzyme N6-(lipoyl)lysine; Enzyme N6-(dihydrolipoyl)lysine; [Dihydrolipoyllysine-residue acetyltransferase] S-acetyldihydrolipoyllysine

[Modules complete in this genome]
* Glycolysis, core module involving three-carbon compounds (M00002)
* Gluconeogenesis, oxaloacetate => fructose-6P (M00003)
* Glycolysis (Embden-Meyerhof pathway), glucose => pyruvate (M00001)
* Pyruvate oxidation, pyruvate => acetyl-CoA (M00307)

[Related pathways]
* Citrate cycle (TCA cycle); Pentose phosphate pathway; Starch and sucrose metabolism; Pyruvate metabolism; Propanoate metabolism; Carbon fixation by Calvin cycle
